MapMan bin: Photosynthesis > carbon dioxide-bicarbonate interconversion > alpha-type carbonic anhydrase
Species: Eragrostis curvula
Database: MapMan bin assignment (PLAZA 5.0)
Identifier: 1.5.1
Parent bin: Photosynthesis > carbon dioxide-bicarbonate interconversion

Genes assigned to this bin (8):
EJB05_02305, EJB05_38109, EJB05_41533, EJB05_41534, EJB05_43294, EJB05_48737, EJB05_52741, EJB05_53749
